Pathway: Streptomycin biosynthesis - Thermus antranikianii
KEGG pathway tant00521
Organism: Thermus antranikianii (Prokaryotes > Bacteria > Deinococcota > Thermus)
Derived from the reference map by orthology, which does not show that the pathway is active here.
Class: Metabolism > Biosynthesis of other secondary metabolites

## dTDP-L-Rha biosynthesis, Glc-1P => dTDP-L-Rha (module M00793, partly present)
(1) D-Glucose 1-phosphate => dTDP-glucose. dTTP + D-Glucose 1-phosphate <=> Diphosphate + dTDP-glucose (R02328, EC 2.7.7.24). Catalysed by glucose-1-phosphate thymidylyltransferase: KNN15_05430.
(2) dTDP-glucose => dTDP-4-oxo-6-deoxy-D-glucose. dTDP-glucose <=> dTDP-4-oxo-6-deoxy-D-glucose + H2O (R06513, EC 4.2.1.46). Catalysed by dTDP-glucose 4,6-dehydratase: KNN15_05665.
(3) dTDP-4-oxo-6-deoxy-D-glucose => dTDP-4-dehydro-beta-L-rhamnose. Reaction R06514. No gene is listed for this step.
(4) dTDP-4-dehydro-beta-L-rhamnose => dTDP-L-rhamnose. Reaction R02777. No gene is listed for this step.

## Further reactions
- D-Glucose 1-phosphate <=> D-Glucose 6-phosphate (R08639, EC 5.4.2.2). Catalysed by phosphoglucomutase: KNN15_04835.
- 1D-myo-Inositol 3-phosphate => myo-Inositol. 1D-myo-Inositol 3-phosphate + H2O <=> myo-Inositol + Orthophosphate (R01187, EC 3.1.3.25). Catalysed by myo-inositol-1(or 4)-monophosphatase: KNN15_02350.
- D-Glucose => D-Glucose 6-phosphate. ATP + D-Glucose <=> ADP + D-Glucose 6-phosphate (R00299, EC 2.7.1.2). Catalysed by glucokinase: KNN15_03555.
